A KEGG organism pathway
Organism: Corynebacterium endometrii (Prokaryotes > Bacteria > Actinomycetota > Corynebacterium)
The steps and any description are KEGG's general ones. This genome's genes are matched to them by orthology.

## Reaction sequence 1
Step 1: Pantothenate => D-4'-Phosphopantothenate. ATP + Pantothenate <=> ADP + D-4'-Phosphopantothenate (R03018, EC 2.7.1.33). Catalysed by type I pantothenate kinase: coaA (CENDO_04140).
Step 2: D-4'-Phosphopantothenate => (R)-4'-Phosphopantothenoyl-L-cysteine. CTP + D-4'-Phosphopantothenate + L-Cysteine <=> CMP + Diphosphate + (R)-4'-Phosphopantothenoyl-L-cysteine (R04231, EC 6.3.2.5). Catalysed by phosphopantothenoylcysteine decarboxylase / phosphopantothenate---cysteine ligase: coaBC (CENDO_06135).
Step 3: (R)-4'-Phosphopantothenoyl-L-cysteine => Pantetheine 4'-phosphate. (R)-4'-Phosphopantothenoyl-L-cysteine <=> Pantetheine 4'-phosphate + CO2 (R03269, EC 4.1.1.36). Catalysed by phosphopantothenoylcysteine decarboxylase / phosphopantothenate---cysteine ligase: coaBC.
Step 4: Pantetheine 4'-phosphate <=> Dephospho-CoA. ATP + Pantetheine 4'-phosphate <=> Diphosphate + Dephospho-CoA (R03035, EC 2.7.7.3). Catalysed by pantetheine-phosphate adenylyltransferase: coaD (CENDO_05240).
Step 5: Dephospho-CoA => CoA. ATP + Dephospho-CoA <=> ADP + CoA (R00130, EC 2.7.1.24). Catalysed by dephospho-CoA kinase: coaE (CENDO_05350).

## Reaction sequence 2 (genes listed for only part of it)
Step 1: L-Valine <=> 3-Methyl-2-oxobutanoic acid. L-Valine + 2-Oxoglutarate <=> 3-Methyl-2-oxobutanoic acid + L-Glutamate (R01214, EC 2.6.1.42). Catalysed by branched-chain amino acid aminotransferase: ilvE1 (CENDO_07825).
Step 2: 3-Methyl-2-oxobutanoic acid => 2-Dehydropantoate. 5,10-Methylenetetrahydrofolate + 3-Methyl-2-oxobutanoic acid + H2O <=> Tetrahydrofolate + 2-Dehydropantoate (R01226, EC 2.1.2.11). Catalysed by 3-methyl-2-oxobutanoate hydroxymethyltransferase: panB (CENDO_07185).
Step 3: 2-Dehydropantoate <=> (R)-Pantoate. (R)-Pantoate + NADP+ <=> 2-Dehydropantoate + NADPH + H+ (R02472, EC 1.1.1.169). Catalysed by 2-dehydropantoate 2-reductase: CENDO_04335.
Step 4: New starting compound: L-Aspartate => beta-Alanine. Reaction R00489. No gene is listed for this step.
Step 5: (R)-Pantoate + beta-Alanine => Pantothenate. ATP + (R)-Pantoate + beta-Alanine <=> AMP + Diphosphate + Pantothenate (R02473, EC 6.3.2.1). Catalysed by pantoate--beta-alanine ligase: panC1 (CENDO_07195), panC2 (CENDO_09975).

## Further reactions
* CoA + Apo-[acyl-carrier protein] => Acyl-carrier protein + Adenosine 3',5'-bisphosphate. CoA + Apo-[acyl-carrier protein] <=> Adenosine 3',5'-bisphosphate + Acyl-carrier protein (R01625, EC 2.7.8.7). Catalysed by holo-[acyl-carrier protein] synthase: acpS (CENDO_09045); enterobactin synthetase component D / holo-[acyl-carrier protein] synthase: npt (CENDO_06970).
* Acyl-carrier protein => Pantetheine 4'-phosphate + Apo-[acyl-carrier protein]. Acyl-carrier protein + H2O <=> Pantetheine 4'-phosphate + Apo-[acyl-carrier protein] (R01623, EC 3.1.4.14). Catalysed by [acyl-carrier-protein] phosphodiesterase: CENDO_06975.
* Pyruvate => (S)-2-Acetolactate. (S)-2-Acetolactate + CO2 <=> 2 Pyruvate (R00226, EC 2.2.1.6). Catalysed by acetolactate synthase I/II/III large subunit: ilvB (CENDO_05050); acetolactate synthase I/III small subunit: ilvH (CENDO_05055).
* (S)-2-Acetolactate => (R)-2,3-Dihydroxy-3-methylbutanoate. (R)-2,3-Dihydroxy-3-methylbutanoate + NADP+ <=> (S)-2-Acetolactate + NADPH + H+ (R04439, EC 1.1.1.86). Catalysed by ketol-acid reductoisomerase: ilvC (CENDO_05060).
* (R)-2,3-Dihydroxy-3-methylbutanoate => 3-Methyl-2-oxobutanoic acid. (R)-2,3-Dihydroxy-3-methylbutanoate <=> 3-Methyl-2-oxobutanoic acid + H2O (R04441, EC 4.2.1.9). Catalysed by dihydroxy-acid dehydratase: ilvD (CENDO_05040).
* 3-Ureidopropionate => beta-Alanine. 3-Ureidopropionate + H2O <=> beta-Alanine + CO2 + Ammonia (R00905, EC 3.5.1.6). Catalysed by beta-ureidopropionase / N-carbamoyl-L-amino-acid hydrolase: CENDO_00480.
* Pantetheine => Pantetheine 4'-phosphate. ATP + Pantetheine <=> ADP + Pantetheine 4'-phosphate (R02971, EC 2.7.1.33). Catalysed by type I pantothenate kinase: coaA.
* N-((R)-Pantothenoyl)-L-cysteine => (R)-4'-Phosphopantothenoyl-L-cysteine. ATP + N-((R)-Pantothenoyl)-L-cysteine <=> ADP + (R)-4'-Phosphopantothenoyl-L-cysteine (R04391, EC 2.7.1.33). Catalysed by type I pantothenate kinase: coaA.

## Compounds on the reference map, across all species
CoA; Pyruvate; L-Aspartate; Adenosine 3',5'-bisphosphate; L-Cysteine; beta-Alanine; Uracil; 3-Methyl-2-oxobutanoic acid; L-Valine; Acyl-carrier protein; 5,6-Dihydrouracil; (R)-Pantoate; Spermine; Pantetheine; Pantothenate; Dephospho-CoA; 2-Dehydropantoate; (R)-4-Dehydropantoate; (R)-3,3-Dimethylmalate; Pantetheine 4'-phosphate; 3-Ureidopropionate; D-4'-Phosphopantothenate; Apo-[acyl-carrier protein]; N-((R)-Pantothenoyl)-L-cysteine; (R)-2,3-Dihydroxy-3-methylbutanoate; (R)-4'-Phosphopantothenoyl-L-cysteine; 3-Aminopropanal; Pantothenol; (S)-2-Acetolactate; (R)-4-Phosphopantoate

The pathway described above: Pantothenate and CoA biosynthesis - Corynebacterium endometrii
KEGG pathway cee00770
Class: Metabolism > Metabolism of cofactors and vitamins

## Modules complete in this genome
* Valine/isoleucine biosynthesis, pyruvate => valine / 2-oxobutanoate => isoleucine (M00019)
* Coenzyme A biosynthesis, pantothenate => CoA (M00120)

## Related pathways
* Glycolysis / Gluconeogenesis; Pyrimidine metabolism; Alanine, aspartate and glutamate metabolism; Cysteine and methionine metabolism; Arginine and proline metabolism; beta-Alanine metabolism; Propanoate metabolism
